# Cell cycle organisation > mitosis and meiosis > sister chromatid separation > cohesin establishment

Organism: Cardamine hirsuta
Source: MapMan bin assignment (PLAZA 5.0)

Cell cycle organisation > mitosis and meiosis > sister chromatid separation > cohesin establishment > cohesin cofactor (WAPL) (3):
CARHR011250, CARHR034020, CARHR052160

Cell cycle organisation > mitosis and meiosis > sister chromatid separation > cohesin establishment > cohesin cofactor (PDS5) (5):
- CARHR073670
- CARHR071110
- CARHR173620
- CARHR016450
- CARHR239810

Cell cycle organisation > mitosis and meiosis > sister chromatid separation > cohesin establishment > N-acetyltransferase cohesin cofactor (CTF7) (1):
- CARHR239280

Identifier: 13.3.4.3
Parent bin: Cell cycle organisation > mitosis and meiosis > sister chromatid separation
Child terms with annotated genes: Cell cycle organisation > mitosis and meiosis > sister chromatid separation > cohesin establishment > cohesin cofactor (WAPL) (3); Cell cycle organisation > mitosis and meiosis > sister chromatid separation > cohesin establishment > cohesin cofactor (PDS5) (5); Cell cycle organisation > mitosis and meiosis > sister chromatid separation > cohesin establishment > N-acetyltransferase cohesin cofactor (CTF7) (1)
